Siroheme biosynthesis in Paralcaligenes ureilyticus

Class: Porphyrin-containing compound metabolism. Proteins placed by automatic annotation (unreviewed entries).

Sub-pathway: sirohydrochlorin from precorrin-2
Step 1 of 1: precorrin-2 dehydrogenase (EC 1.3.1.76). Genes: EDC26_11352 (A0A4R3LU88), EDC26_103342 (A0A4R3M8K3)
  precorrin-2 + NAD(+) = sirohydrochlorin + NADH + 2 H(+) [RHEA:15613]

Not placed at a step:
Other members. Genes: EDC26_11348 (A0A4R3LU04)
